Organism: Piptocephalis cylindrospora. Proteins placed by automatic annotation (unreviewed entries).

Member: very-long-chain (3R)-3-hydroxyacyl-CoA dehydratase (EC 4.2.1.134). Genes: BJ684DRAFT_18791 (A0A4P9Y7T9)
  a very-long-chain (3R)-3-hydroxyacyl-CoA = a very-long-chain (2E)-enoyl-CoA + H2O [RHEA:45812]

Pathway: fatty acid biosynthesis (lipid metabolism) in Piptocephalis cylindrospora.
